Glycerophospholipid metabolism in Gracilibacillus dipsosauri

Class: Membrane lipid metabolism. Proteins placed by automatic annotation (unreviewed entries).

Member: glycerol-3-phosphate dehydrogenase [NAD(P)(+)] (EC 1.1.1.94); glycerol-3-phosphate dehydrogenase (NAD(+)) (EC 1.1.1.8). Genes: gpsA (DLJ74_09375, A0A317KYN3)
  sn-glycerol 3-phosphate + NAD(+) = dihydroxyacetone phosphate + NADH + H(+) [RHEA:11092]
  sn-glycerol 3-phosphate + NADP(+) = dihydroxyacetone phosphate + NADPH + H(+) [RHEA:11096]
Member: heptaprenylglyceryl phosphate synthase (EC 2.5.1.n9). Genes: pcrB (DLJ74_06865, A0A317L123)
  sn-glycerol 1-phosphate + all-trans-heptaprenyl diphosphate = 3-heptaprenyl-sn-glycero-1-phosphate + diphosphate [RHEA:33495]
